Nitrogen metabolism - Bradyrhizobium ottawaense
KEGG pathway bot00910
Organism: Bradyrhizobium ottawaense (Prokaryotes > Bacteria > Alphaproteobacteria > Bradyrhizobium)
Genes are placed on KEGG's reference pathway by orthology. The organism may not use every step.
Class: Metabolism > Energy metabolism

The biological process of the nitrogen cycle is a complex interplay among different microorganisms catalyzing different reactions, where nitrogen is found in various oxidation states ranging from +5 in nitrate to -3 in ammonia. The core nitrogen cycle involves four reduction pathways and two oxidation pathways. Nitrogen fixation is the process of reducing atmospheric molecular nitrogen to ammonia, a biologically useful reduced form incorporated into amino acids and other vital compounds. The ability of fixing atmospheric nitrogen by the nitrogenase enzyme complex is present in restricted prokaryotes (diazotrophs). The other reduction pathways are assimilatory nitrate reduction and dissimilatory nitrate reduction both for conversion to ammonia, and denitrification. Denitrification is a respiration in which nitrate or nitrite is reduced as a terminal electron acceptor under low oxygen or anoxic conditions, producing gaseous nitrogen compounds (N2, NO and N2O) to the atmosphere. The two oxidation pathways are nitrification and anaerobic ammonium oxidation (anammox). Nitrification is the oxidation of ammonia (NH3) with oxygen into nitrite followed by the oxidation of nitrite into nitrate. The first step is performed by ammonia-oxidizing microorganisms (e.g., Nitrosomonas and Nitrosococcus) and the second step by nitrite-oxidizing microorganisms (e.g., Nitrobacter). Anammox is a biochemical process of oxidizing ammonium (NH4+) into dinitrogen gas (N2) using nitrite as an electron acceptor. It occurs in the anammoxosome, a membrane bound compartment inside the cytoplasm, of anammox bacteria (e.g., Planctomycetes).

[Denitrification, nitrate => nitrogen (module M00529, complete in this genome)]
1. Nitrate <=> Nitrite. Nitrite + Acceptor + H2O <=> Nitrate + Reduced acceptor (R00798, EC 1.7.99.-). Catalysed by assimilatory nitrate reductase catalytic subunit: CIT37_39525; nitrate reductase (cytochrome): napA (CIT37_19950), napA (CIT37_19990); nitrate reductase (cytochrome), electron transfer subunit: CIT37_19965, CIT37_19985.
* Alternative to step 1: Nitrate => Nitrite. 2 Ferrocytochrome + Nitrate <=> 2 Ferricytochrome + Nitrite + H2O (R03071, EC 1.9.6.1). Catalysed by nitrate reductase (cytochrome): napA.
2. Nitrite => Nitric oxide. Nitric oxide + H2O + Ferricytochrome c <=> Nitrite + Ferrocytochrome c + H+ (R00783, EC 1.7.2.1). Catalysed by nitrite reductase (NO-forming): nirK (CIT37_19730). Alternatively: Nitric oxide + H2O + Oxidized azurin <=> Nitrite + Reduced azurin + H+ (R00785, EC 1.7.2.1). Catalysed by nitrite reductase (NO-forming): nirK.
3. Nitric oxide => Nitrous oxide. 2 Nitric oxide + 2 Ferrocytochrome c + 2 H+ <=> Nitrous oxide + 2 Ferricytochrome c + H2O (R00294, EC 1.7.2.5). Catalysed by nitric oxide reductase subunit C: CIT37_37455; nitric oxide reductase subunit B: CIT37_37450.
4. Nitrous oxide => Nitrogen. Nitrogen + 2 Ferricytochrome c + H2O <=> Nitrous oxide + 2 Ferrocytochrome c + 2 H+ (R02804, EC 1.7.2.4). Catalysed by nitrous-oxide reductase: nosZ (CIT37_31355).

[Assimilatory nitrate reduction, nitrate => ammonia (module M00531, complete in this genome)]
1. Nitrate <=> Nitrite. Reaction R00798 (CIT37_39525, napA, CIT37_19965, CIT37_19985), as in step 1 of module M00529.
2. Nitrite => Ammonia. Ammonia + 2 H2O + 6 Oxidized ferredoxin <=> Nitrite + 6 Reduced ferredoxin + 6 H+ (R00790, EC 1.7.7.1). Catalysed by ferredoxin-nitrite reductase: CIT37_31020. Alternatively: Ammonia + 3 NAD+ + 2 H2O <=> Nitrite + 3 NADH + 3 H+ (R00787, EC 1.7.1.4). Catalysed by nitrite reductase [NAD(P)H] large subunit: CIT37_39530. Alternatively: Ammonia + 3 NADP+ + 2 H2O <=> Nitrite + 3 NADPH + 3 H+ (R00789, EC 1.7.1.4). Catalysed by nitrite reductase [NAD(P)H] large subunit: CIT37_39530.

[Further reactions]
* Nitrogen => Ammonia. 16 ATP + Nitrogen + 8 Reduced ferredoxin + 8 H+ + 16 H2O <=> 16 Orthophosphate + 16 ADP + 8 Oxidized ferredoxin + 2 Ammonia + Hydrogen (R05185, EC 1.18.6.1). Catalysed by nitrogenase molybdenum-iron protein alpha chain: nifD (CIT37_04875); nitrogenase iron protein NifH: nifH (CIT37_04730); nitrogenase molybdenum-iron protein beta chain: nifK (CIT37_04870).
* Ammonia => L-Glutamine. ATP + L-Glutamate + Ammonia <=> ADP + Orthophosphate + L-Glutamine (R00253, EC 6.3.1.2). Catalysed by glutamine synthetase: CIT37_02575, CIT37_08920, glnA (CIT37_29425), CIT37_33160.
* L-Glutamate <=> Ammonia. L-Glutamate + NADP+ + H2O <=> 2-Oxoglutarate + Ammonia + NADPH + H+ (R00248, EC 1.4.1.13). Catalysed by glutamate synthase (NADPH) large chain: gltB (CIT37_17010); glutamate synthase (NADPH) small chain: CIT37_17005.
* L-Glutamine => L-Glutamate. 2 L-Glutamate + NADP+ <=> L-Glutamine + 2-Oxoglutarate + NADPH + H+ (R00114, EC 1.4.1.13). Catalysed by glutamate synthase (NADPH) large chain: gltB; glutamate synthase (NADPH) small chain: CIT37_17005.
* CO2 => HCO3-. HCO3- + H+ <=> CO2 + H2O (R10092, EC 4.2.1.1). Catalysed by carbonic anhydrase: CIT37_02680, CIT37_11945, CIT37_29880; carbonic anhydrase: CIT37_08565.
* HCO3- + Cyanate => Carbamate. Cyanate + H+ + HCO3- <=> CO2 + Carbamate (R03546, EC 4.2.1.104). Catalysed by cyanate lyase: cynS (CIT37_25650).
* 2-Nitropropane => Nitrite. Ethylnitronate + Oxygen + Reduced FMN <=> Acetaldehyde + Nitrite + FMN + H2O (R00025, EC 1.13.12.16). Catalysed by nitronate monooxygenase: CIT37_07400, CIT37_07415, CIT37_16430, CIT37_28675, CIT37_28680.
* Formamide => Ammonia + Formate. Formamide + H2O <=> Formate + Ammonia (R00524, EC 3.5.1.49). Catalysed by formamidase: fmdA (CIT37_09465).
* Nitrile => Ammonia. Nitrile + 2 H2O <=> Carboxylate + Ammonia (R00540, EC 3.5.5.1). Catalysed by nitrilase: CIT37_28405.

[Other genes on the map]
* CIT37_25630: CmpA/NrtA family ABC transporter substrate-binding protein [K15576]
* ntrB (CIT37_25640): nitrate ABC transporter permease [K15577]
* CIT37_25645: ABC transporter ATP-binding protein [K15578; EC 7.3.2.4]
* CIT37_39540: MFS transporter [K02575]
* CIT37_39545: ABC transporter ATP-binding protein [K15578; EC 7.3.2.4]
* ntrB (CIT37_39550): nitrate ABC transporter permease [K15577]
* CIT37_39555: CmpA/NrtA family ABC transporter substrate-binding protein [K15576]

[Compounds on the reference map, across all species]
Oxygen; CO2; Ammonia; L-Glutamate; Formate; L-Glutamine; Nitrite; Carbamoyl phosphate; Hydroxylamine; Nitrate; HCO3-; Formamide; Nitric oxide; Nitrogen; Nitrile; Nitrous oxide; Cyanate; Carbamate; Hydrazine; Nitroalkane

[Modules complete in this genome]
* Denitrification, nitrate => nitrogen (M00529)
* Assimilatory nitrate reduction, nitrate => ammonia (M00531)
* Nitrogen fixation, nitrogen => ammonia (M00175)

[Related pathways]
* Arginine biosynthesis; Alanine, aspartate and glutamate metabolism; Cyanoamino acid metabolism; Glyoxylate and dicarboxylate metabolism; Methane metabolism; Other carbon fixation pathways
